TNF-related weak inducer of apoptosis (TWEAK) signaling
Organism: Bos taurus. WikiPathways WP2036.
This pathway was inferred from Homo sapiens pathway WP2036.gpml (WP2036_r137884) with a 96.0% conversion rate.
Classified as: neoplastic cell; osteoblast; endothelial cell; tumor necrosis factor superfamily mediated signaling pathway

TNF related weak inducer of apoptosis (TWEAK) is a small pleiotropic cytokine of the TNF super family and its gene is located at chromosome 17p13.1. TWEAK has been reported to be expressed in tissues that include heart, brain, kidney and also in mononuclear blood cells. The multiple biological activities of TWEAK include stimulation of cell growth and angiogenesis, induction of inflammatory cytokines, and stimulation of apoptosis. It has been shown to be involved in the induction of cellular proliferation in liver cells, osteoblasts, astrocytes, synoviocytes, kidney cells and skeletal muscles. Furthermore, TWEAK plays a substantial role in cellular differentiation in osteoclasts. TWEAK induces glioma cell survival via imparting resistance to cytotoxic agents. It imparts its downstream signaling events by binding to its receptor, FGF inducible 14 protein (Fn14). Two modes of TWEAK-Fn14 (ligand-receptor) interactions have been proposed (i) the ligand dependent interaction which involves the higher concentration of homotrimeric TWEAK, that binds to low concentration of Fn14 in a heterohexameric complex (ii) ligand-independent interaction when the ligand concentration is lower than the receptor concentration which induces the ligand independent interaction. The receptors homotrimerize to activate the downstream events. The signaling cascades reported under TWEAK-Fn14 interactions are the canonical and noncanonical NF-κB pathways and the MAPK pathway. There has been a report on crosstalk between Wnt and TWEAK pathways. In myoblasts the PI3K-AKT module has been reported to be inhibited under TWEAK stimulus. AKT phosprorylation leads to the activation of GSK3β resulting in increase of phospho-GSk3β and active β-catenin1 (CTNNB1) (dephosphorylated) levels. GSK3β and β-catenin1 remain associated in the cytoplasm, phosphorylation of GSK3β leads to the dissociation of β-catenin1 (dephosphorylated) resulting in the nuclear translocation of the protein. Despite of reports on TWEAK binding to other receptors including CD163 and DR3 the downstream events following the binding is yet to be established. The data provided by us would foster enormous avenues for further studies on TWEAK associated proteins and the related disorders such as cancer and autoimmune diseases. The data would enable therapeutic studies by selecting the pathological events and the simultaneous production of blocking agents. Despite the minimal amount of data, ours can also be used in the overlay of various high throughput data enabling pathway analysis and can be accessed by any pathway resource to generate a customized pathway.

Please access this pathway at NetSlim database.

If you use this pathway, please cite Bhattacharjee2012 paper (see below).

Proteins on this pathway have targeted assays available via the CPTAC Assay Portal.

How the pathway is wired (the order is not curated; it follows the arrows of the diagram):
1. TNFRSF12A -> RIPK1 (dashed line)
2. TRAF2 -| FADD
3. FADD -> CASP8
4. CASP8 -> CASP8 (dashed line)
5. CASP8 -> CASP3 (dashed line)
6. CASP8 -> CASP7 (dashed line)
7. BIRC2 -> Lysosomal degradation (dashed line)
8. Lysosomal degradation -> EC
9. Lysosomal degradation -> CY
10. Lysosomal degradation -> MAP3K14 (dashed line)
11. MAP3K14 -> CHUK {P} (dashed line)
12. CHUK {P} -> RELB (dashed line)
13. RELB -> RELB (dashed line)
14. RELB drives transcription or translation of TNF RNA
15. TNF RNA -> TNF (dashed line)
16. TNF -> TNF (dashed line)
17. BIRC3 -> MMP9 RNA (dashed line)
18. AKT1 {P} -> GSK3B {P} (dashed line)
19. GSK3B {P} -> CTNNB1 {DeP}
20. CTNNB1 {DeP} -> CTNNB1 (dashed line)
21. CTNNB1 -> Proliferation (dashed line)
22. RAC1 -> CHUK {P} (dashed line)
23. MAP3K7 {P} -> CHUK {P} (dashed line)
24. IKBKB {P} -> NFKBIA {P} (dashed line)
25. (NFKBIB, NFKBIA {P}) -> Degradation (dashed line)
26. NFKBIB -> NFKB1
27. NFKB1 -> NFKB1 (dashed line)
28. MAPK9 {P} -> JUN (dashed line)
29. JUN -> Proliferation + Stabilization of MAP3K14 + MAP3K14 + NU + CY (dashed line)
30. NFKB2 -> (RELB, NFKB2) (dashed line)
31. RELA {P} -> RELA {P} (dashed line)
32. RELA {P} -> HDAC1
33. RELA {P} drives transcription or translation of (IL6 RNA, MMP9 RNA, CCL2 RNA, CCL5 RNA)
34. IL6 RNA -> Proliferation (dashed line)
35. CCL5 RNA -> (Myotubes); Proliferation; (Renal tubular cells) (dashed line)

Also drawn, without a connecting line: TRIM63; RAF1

Members (42): RAF1, RELB, NFKB1, TRAF1, NFKB2, IKBKB, IL6, MAP3K14, TRAF3, MAPK3, HDAC1, TNFRSF12A, RAC1, TNFSF12, TRAF2, BIRC2, CASP8, FADD, MAPK1, NFKBIB, RIPK1, AKT2, TRAF5, AKT1, CHUK, NFKBIA, CTNNB1, CCL5, MMP9, MAP3K7, MAPK8, MAPK9, RELA, GSK3B, MAPK14, CASP3, CCL2, CASP7, JUN, TRIM63, TNF, BIRC3

Linked pathways: Apoptosis; Proteosome degradation
Diagram labels: LEGEND; mRNA; Protein; Enzyme complex; Protein-protein interaction; Protein-protein dissociation; Leads to through unknown mechanism; Positive regulation of gene expression; Negative regulation of gene expression; Auto catalysis; Acetylation; Deacetylation; Phosphorylation; Dephosphorylation; Sumoylation; Label; Desumoylation; Ubiquitination; in skeletal myotubes; Deubiquitination; Methylation; Demethylation; Palmitoylation; Proteolytic cleavage; Inhibition; Transport; Induced activation; Induced catalysis; Translocation; Plasma membrane; Cytoplasm; Extracellular; Endosome; Endoplasmic reticulum; Golgi apparatus; Mitochondrion; Nucleus
References:
- Bhattacharjee M et al. (2012) A Bioinformatics Resource for TWEAK-Fn14 Signaling Pathway. J Signal Transduct. PMID 22649723